# Methane metabolism - Mesoplasma melaleucae
KEGG pathway eml00680
Organism: Mesoplasma melaleucae (Prokaryotes > Bacteria > Mycoplasmatota > Mesoplasma)
The steps and any description are KEGG's general ones. This genome's genes are matched to them by orthology.
Only part of this genome's gene assignments is listed here.
Class: Metabolism > Energy metabolism

Methane is metabolized principally by methanotrophs and methanogens in the global carbon cycle. Methanotrophs consume methane as the only source of carbon, while methanogens produce methane as a metabolic byproduct. Methylotrophs, which are microorganisms that can obtain energy for growth by oxidizing one-carbon compounds, such as methanol and methane, are situated between methanotrophs and methanogens. Methanogens can obtain energy for growth by converting a limited number of substrates to methane under anaerobic conditions. Three types of methanogenic pathways are known: CO2 to methane, methanol to methane, and acetate to methane. Methanogens use 2-mercaptoethanesulfonate (CoM; coenzyme M) as the terminal methyl carrier in methanogenesis and have four enzymes for CoM biosynthesis. Coenzyme B-Coenzyme M heterodisulfide reductase (Hdr), requiring for the final reaction steps of methanogenic pathway, is divided into two types: cytoplasmic HdrABC in most methanogens and membrane-bound HdrED in Methanosarcina species. In methanotrophs and methyltrophs methane is oxidized to form formaldehyde, which is at the diverging point for further oxidation to CO2 for energy source and assimilation for biosynthesis. There are three pathways that convert formaldehyde to C2 or C3 compounds: serine pathway, ribulose monophosphate pathway, and xylulose monophosphate pathway. The first two pathways are found in prokaryotes and the third is found in yeast. As a special case of methylotrophs, various amines can be used as carbon sources in trimethylamine metabolism.

## Formaldehyde assimilation, ribulose monophosphate pathway (module M00345, partly present)
Step 1: D-Ribulose 5-phosphate + Formaldehyde => D-arabino-Hex-3-ulose 6-phosphate. Reaction R05338.
Step 2: D-arabino-Hex-3-ulose 6-phosphate => D-Fructose 6-phosphate. Reaction R05339.
Step 3: D-Fructose 6-phosphate => D-Fructose 1,6-bisphosphate. ATP + D-Fructose 6-phosphate <=> ADP + D-Fructose 1,6-bisphosphate (R00756, EC 2.7.1.11). Catalysed by 6-phosphofructokinase 1: pfkA (EMELA_v1c02010).
Step 4: D-Fructose 1,6-bisphosphate <=> D-Glyceraldehyde 3-phosphate. D-Fructose 1,6-bisphosphate <=> Glycerone phosphate + D-Glyceraldehyde 3-phosphate (R01068, EC 4.1.2.13). Catalysed by fructose-bisphosphate aldolase, class II: fbaA (EMELA_v1c08640).

## Further reactions
Glycine => L-Serine. 5,10-Methylenetetrahydrofolate + Glycine + H2O <=> Tetrahydrofolate + L-Serine (R00945, EC 2.1.2.1). Catalysed by glycine hydroxymethyltransferase: glyA (EMELA_v1c01300).
2-Phospho-D-glycerate <=> Phosphoenolpyruvate. 2-Phospho-D-glycerate <=> Phosphoenolpyruvate + H2O (R00658, EC 4.2.1.11). Catalysed by enolase 1/2/3: eno (EMELA_v1c06620).
Acetate <=> Acetyl phosphate. ATP + Acetate <=> ADP + Acetyl phosphate (R00315, EC 2.7.2.1). Catalysed by acetate kinase: ackA (EMELA_v1c00590).
Acetyl phosphate <=> Acetyl-CoA. Acetyl-CoA + Orthophosphate <=> CoA + Acetyl phosphate (R00230, EC 2.3.1.8). Catalysed by phosphate acetyltransferase: eutD (EMELA_v1c00580).
L-Serine => 5,10-Methylenetetrahydromethanopterin. L-Serine + 5,6,7,8-Tetrahydromethanopterin <=> 5,10-Methylenetetrahydromethanopterin + Glycine + H2O (R09099, EC 2.1.2.1). Catalysed by glycine hydroxymethyltransferase: glyA.
2-Phospho-D-glycerate <=> 3-Phospho-D-glycerate (R01518, EC 5.4.2.12). Catalysed by 2,3-bisphosphoglycerate-independent phosphoglycerate mutase: gpm (EMELA_v1c07020).
